MapMan bin: Redox homeostasis > glutathione-based redox regulation > glutathione degradation > oxoprolinase
Species: Oryza brachyantha
Database: MapMan bin assignment (PLAZA 5.0)
Identifier: 10.3.2.2
Parent bin: Redox homeostasis > glutathione-based redox regulation > glutathione degradation

Genes assigned to this bin (1):
- OB10G16640
